A KEGG organism pathway
Organism: Virgibacillus pantothenticus (Prokaryotes > Bacteria > Bacilli > Virgibacillus)
Genes are placed on KEGG's reference pathway by orthology. The organism may not use every step.

Genes:
* rpoB (KBP50_00850): DNA-directed RNA polymerase subunit beta [K03043; EC 2.7.7.6]
* rpoC (KBP50_00855): DNA-directed RNA polymerase subunit beta' [K03046; EC 2.7.7.6]
* KBP50_01025: DNA-directed RNA polymerase subunit alpha [K03040; EC 2.7.7.6]
* KBP50_10050: DNA-directed RNA polymerase subunit omega [K03060; EC 2.7.7.6]
* rpoE (KBP50_19925): DNA-directed RNA polymerase subunit delta [K03048]

Name of this pathway: RNA polymerase - Virgibacillus pantothenticus
KEGG pathway vpt03020
Class: Genetic Information Processing > Transcription
